Organism: Methylorubrum populi BJ001. Proteins placed by automatic annotation (unreviewed entries).

Sub-pathway: 2-oxobutanoate from L-threonine
Step 1 of 1: threonine ammonia-lyase (EC 4.3.1.19). Genes: ilvA (Mpop_3223, B1ZHQ6)
  L-threonine = 2-oxobutanoate + NH4(+) [RHEA:22108]

Sub-pathway: L-isoleucine from 2-oxobutanoate
Step 1 of 4: acetolactate synthase (EC 2.2.1.6). Genes: Mpop_5404 (B1ZBT8), Mpop_5406 (B1ZBU0)
  2 pyruvate + H(+) = (2S)-2-acetolactate + CO2 [RHEA:25249]
Step 3 of 4: dihydroxy-acid dehydratase (EC 4.2.1.9). Genes: ilvD (Mpop_1909, B1ZJG9)
  (2R)-2,3-dihydroxy-3-methylbutanoate = 3-methyl-2-oxobutanoate + H2O [RHEA:24809]
  (2R,3R)-2,3-dihydroxy-3-methylpentanoate = (S)-3-methyl-2-oxopentanoate + H2O [RHEA:27694]
Step 3 of 4: dihydroxy-acid dehydratase (EC 4.2.1.9). Genes: ilvD (Mpop_2797, B1ZDN4)
  (2R,3R)-2,3-dihydroxy-3-methylpentanoate = (S)-3-methyl-2-oxopentanoate + H2O [RHEA:27694]
  (2R)-2,3-dihydroxy-3-methylbutanoate = 3-methyl-2-oxobutanoate + H2O [RHEA:24809]
Step 4 of 4: branched-chain-amino-acid transaminase (EC 2.6.1.42). Genes: ilvE (Mpop_2615, B1ZC76)
  L-valine + 2-oxoglutarate = 3-methyl-2-oxobutanoate + L-glutamate [RHEA:24813]
  L-leucine + 2-oxoglutarate = 4-methyl-2-oxopentanoate + L-glutamate [RHEA:18321]
  L-isoleucine + 2-oxoglutarate = (S)-3-methyl-2-oxopentanoate + L-glutamate [RHEA:24801]

Pathway: L-isoleucine biosynthesis (amino-acid biosynthesis) in Methylorubrum populi BJ001.
